Solute transport > carrier-mediated transport > MOP superfamily > MATE family > metabolite transporter (DTX)
Triticum turgidum, MapMan bin assignment (PLAZA 5.0)

Identifier: 24.2.4.1.1
Parent bin: Solute transport > carrier-mediated transport > MOP superfamily > MATE family

Genes assigned to this bin (124):
TRITD1Av1G005730, TRITD1Av1G006460, TRITD1Av1G123180, TRITD1Av1G202250, TRITD1Av1G216510, TRITD1Bv1G006750, TRITD1Bv1G116130, TRITD1Bv1G193840, TRITD1Bv1G205810, TRITD2Av1G039190, TRITD2Av1G073860, TRITD2Av1G088850, TRITD2Av1G147840, TRITD2Av1G164720, TRITD2Av1G164760, TRITD2Av1G281170, TRITD2Bv1G052590, TRITD2Bv1G083240, TRITD2Bv1G093460, TRITD2Bv1G128540, TRITD2Bv1G137860, TRITD2Bv1G137920, TRITD2Bv1G247300, TRITD2Bv1G262230, TRITD3Av1G007280,
TRITD3Av1G010820, TRITD3Av1G014870, TRITD3Av1G150030, TRITD3Av1G176500, TRITD3Av1G193910, TRITD3Av1G273810, TRITD3Av1G273820, TRITD3Av1G273890, TRITD3Av1G273900, TRITD3Bv1G004340, TRITD3Bv1G004420, TRITD3Bv1G006710, TRITD3Bv1G009970, TRITD3Bv1G018810, TRITD3Bv1G133050, TRITD3Bv1G158490, TRITD3Bv1G176570, TRITD3Bv1G268310, TRITD3Bv1G268940, TRITD3Bv1G269040, TRITD3Bv1G269160, TRITD3Bv1G269200, TRITD3Bv1G269210, TRITD3Bv1G269250, TRITD4Av1G027240,
TRITD4Av1G181680, TRITD4Av1G181700, TRITD4Av1G207660, TRITD4Av1G218560, TRITD4Av1G229820, TRITD4Bv1G023510, TRITD4Bv1G056040, TRITD4Bv1G142390, TRITD4Bv1G175800, TRITD4Bv1G205350, TRITD5Av1G108190, TRITD5Av1G152200, TRITD5Av1G152210, TRITD5Av1G178970, TRITD5Av1G184360, TRITD5Av1G184410, TRITD5Av1G190730, TRITD5Av1G190790, TRITD5Av1G192270, TRITD5Av1G197220, TRITD5Av1G197260, TRITD5Av1G257010, TRITD5Bv1G013680, TRITD5Bv1G141160, TRITD5Bv1G141170,
TRITD5Bv1G173900, TRITD5Bv1G182510, TRITD5Bv1G182540, TRITD5Bv1G184470, TRITD5Bv1G190280, TRITD5Bv1G190330, TRITD5Bv1G204590, TRITD5Bv1G241770, TRITD5Bv1G251340, TRITD6Av1G163770, TRITD6Av1G207490, TRITD6Av1G221600, TRITD6Av1G221620, TRITD6Bv1G149350, TRITD6Bv1G204210, TRITD6Bv1G222300, TRITD6Bv1G222310, TRITD7Av1G007300, TRITD7Av1G038750, TRITD7Av1G039210, TRITD7Av1G083410, TRITD7Av1G083430, TRITD7Av1G083560, TRITD7Av1G088960, TRITD7Av1G111320,
TRITD7Av1G114870, TRITD7Av1G192180, TRITD7Av1G223020, TRITD7Av1G250850, TRITD7Av1G253880, TRITD7Av1G258310, TRITD7Av1G259910, TRITD7Av1G276990, TRITD7Bv1G011410, TRITD7Bv1G012480, TRITD7Bv1G058260, TRITD7Bv1G058270, TRITD7Bv1G058340, TRITD7Bv1G063060, TRITD7Bv1G085770, TRITD7Bv1G152200, TRITD7Bv1G170930, TRITD7Bv1G202830, TRITD7Bv1G208070, TRITD7Bv1G210010, TRITD7Bv1G211020, TRITD7Bv1G229960, TRITD7Bv1G230120, TRITD7Bv1G230360
